A KEGG organism pathway
Organism: Rathayibacter tanaceti (Prokaryotes > Bacteria > Actinomycetota > Rathayibacter)
The steps and any description are KEGG's general ones. This genome's genes are matched to them by orthology.
Only part of this genome's gene assignments is listed here.

[Genes]
* GSU10_04640: phosphopyruvate hydratase [K01689; EC 4.2.1.11]
* dnaK (GSU10_13005): molecular chaperone DnaK [K04043]
* groL (GSU10_11320): chaperonin GroEL [K04077; EC 5.6.1.7]
* ppk2 (GSU10_09855): polyphosphate kinase [K22468; EC 2.7.4.34]

Name of this pathway: RNA degradation - Rathayibacter tanaceti
KEGG pathway rte03018
Class: Genetic Information Processing > Folding, sorting and degradation

The correct processing, quality control and turnover of cellular RNA molecules are critical to many aspects in the expression of genetic information. In eukaryotes, two major pathways of mRNA decay exist and both pathways are initiated by poly(A) shortening of the mRNA. In the 5' to 3' pathway, this is followed by decapping which then permits the 5' to 3' exonucleolytic degradation of transcripts. In the 3' to 5' pathway, the exosome, a large multisubunit complex, plays a key role. The exosome exists in archaeal cells, too. In bacteria, endoribonuclease E, a key enzyme involved in RNA decay and processing, organizes a protein complex called degradosome. RNase E or R interacts with the phosphate-dependent exoribonuclease polynucleotide phosphorylase, DEAD-box helicases, and additional factors in the RNA-degrading complex.
